Organism: Genlisea aurea
Source: PlantRegMap
Method: promoter scan with the factor's binding motif, no further support

Genes with the motif in their promoter (77):
M569_00006, M569_00021, M569_00125, M569_00334, M569_00367, M569_00579, M569_00966, M569_01203, M569_01250, M569_01251, M569_01710, M569_01876, M569_01921, M569_01924, M569_03463, M569_03685, M569_03761, M569_04113, M569_04845, M569_05190, M569_05705, M569_06073, M569_06293, M569_06295, M569_06504,
M569_06512, M569_06514, M569_06644, M569_06692, M569_07226, M569_07267, M569_07654, M569_07657, M569_07675, M569_07679, M569_07686, M569_07993, M569_08119, M569_08931, M569_09304, M569_09376, M569_09834, M569_09989, M569_10360, M569_10696, M569_11067, M569_11266, M569_11456, M569_11486, M569_11619,
M569_11761, M569_11841, M569_12167, M569_12192, M569_12278, M569_12381, M569_12687, M569_12935, M569_13276, M569_13395, M569_13473, M569_13755, M569_14497, M569_15169, M569_15279, M569_15512, M569_15535, M569_15601, M569_15910, M569_16026, M569_16103, M569_16193, M569_16431, M569_16715, M569_16885,
M569_17700, M569_17701

Regulon: M569_14368 targets
